Organism: Inhella inkyongensis. Proteins placed by automatic annotation (unreviewed entries).

Member: 3-deoxy-8-phosphooctulonate synthase (EC 2.5.1.55). Genes: kdsA (HNQ51_001370, A0A840RZ72)
  D-arabinose 5-phosphate + phosphoenolpyruvate + H2O = 3-deoxy-alpha-D-manno-2-octulosonate-8-phosphate + phosphate [RHEA:14053]

Pathway: lipopolysaccharide biosynthesis (bacterial outer membrane biogenesis) in Inhella inkyongensis.
